EMBL GEMs Scytonema tolypothrichoides VB 61278: Amino Acid Metabolism
Organism: Scytonema tolypothrichoides VB 61278
5 reactions and 6 genes.
The model file names no subsystems; reactions are grouped by the subsystem or pathway that their identifiers have in BiGG, VMH, KEGG or MetaCyc, so a group may be only a fragment of its pathway.

reaction | equation | compartment | EC | gene rule | PMID
Carboxyspermidine dehydrogenase | L-Aspartate 4-semialdehyde + H+ + Nicotinamide adenine dinucleotide phosphate - reduced + Putrescine -> H2O + Nicotinamide adenine dinucleotide phosphate + Carboxyspermidine | cytosol | 1.5.1.43 | WP_048868397.1 | -
Carboxynorspermidine decarboxylase | H+ + Carboxyspermidine -> CO2 + Spermidine | cytosol | 4.1.1.96 | WP_048868398.1 | -
Phenylacetate-CoA ligase (indoleacetate) | ATP + Coenzyme A + Indole 3 acetate -> AMP + Diphosphate + S-2-(indol-3-yl)acetyl-CoA | cytosol | - | WP_048867799.1 | -
PUTA3 | L-Glutamate 5-semialdehyde + H2O + Nicotinamide adenine dinucleotide -> L-Glutamate + 2 H+ + Nicotinamide adenine dinucleotide - reduced | cytosol | 1.2.1.88 | WP_048868555.1 | -
Ornithine transacetylase | N2-Acetyl-L-ornithine + L-Glutamate <-> N-Acetyl-L-glutamate + Ornithine | cytosol | 2.3.1.35 | WP_048867748.1 or WP_048871430.1 | -